Protein lipoylation via exogenous pathway in Falcunculus frontatus

Class: Protein modification. Proteins placed by automatic annotation (unreviewed entries).

Sub-pathway: protein N(6)-(lipoyl)lysine from lipoate
Step 2 of 2: lipoyl amidotransferase (EC 2.3.1.200). Genes: Lipt1 (FALFRO_R11216, A0A7K6L650)
  N(6)-[(R)-lipoyl]-L-lysyl-[glycine-cleavage complex H protein] + L-lysyl-[lipoyl-carrier protein] = L-lysyl-[glycine-cleavage complex H protein] + N(6)-[(R)-lipoyl]-L-lysyl-[lipoyl-carrier protein] [RHEA:16413]
  (R)-lipoyl-5'-AMP + L-lysyl-[lipoyl-carrier protein] = N(6)-[(R)-lipoyl]-L-lysyl-[lipoyl-carrier protein] + AMP + 2 H(+) [RHEA:20473]
